AGORA2 Plesiomonas shigelloides GN7: Thiamine metabolism
Organism: Plesiomonas shigelloides GN7
7 reactions and 6 genes.
Reactions are grouped by the subsystem they have in other AGORA2 strains.

- 5-amino-1-(5-phospho-D-ribosyl)imidazole + H2O → 4-Amino-5-hydroxymethyl-2-methylpyrimidine + glycolaldehyde + 0.5 O2 + phosphate in the cytoplasm. 4-amino-5-hydroxymethyl-2-methylpyrimidine synthetase, encoded by Plesiomonas_shigelloides_GN7__.RAST.CDS.3548. MetaNetX MNXR80464.
- 4-Amino-5-hydroxymethyl-2-methylpyrimidine + ATP → 4-Amino-2-methyl-5-phosphomethylpyrimidine + ADP + H+ in the cytoplasm. hydroxymethylpyrimidine kinase (ATP) (EC 2.7.1.49), encoded by Plesiomonas_shigelloides_GN7__.RAST.CDS.205. MetaNetX MNXR2985.
- 4-Amino-2-methyl-5-phosphomethylpyrimidine + ATP → 2-Methyl-4-amino-5-hydroxymethylpyrimidine diphosphate + ADP in the cytoplasm. phosphomethylpyrimidine kinase (EC 2.7.4.7), encoded by Plesiomonas_shigelloides_GN7__.RAST.CDS.205. MetaNetX MNXR69768.
- 2-Methyl-4-amino-5-hydroxymethylpyrimidine diphosphate + 4-Methyl-5-(2-phosphoethyl)-thiazole + H+ → Diphosphate + Thiamin monophosphate in the cytoplasm. thiamine-phosphate diphosphorylase (EC 2.5.1.3), encoded by Plesiomonas_shigelloides_GN7__.RAST.CDS.3549. MetaNetX MNXR55960.
- ATP + Thiamin monophosphate → ADP + Thiamine diphosphate in the cytoplasm. thiamine-phosphate kinase (EC 2.7.4.16), encoded by Plesiomonas_shigelloides_GN7__.RAST.CDS.390.
- 5-amino-1-(5-phospho-D-ribosyl)imidazole + H2O + NAD+ → 4-Amino-2-methyl-5-phosphomethylpyrimidine + 2 Formate + 3 H+ + NADH in the cytoplasm. 4-amino-2-methyl-5-phosphomethylpyrimidine synthetase, no gene assigned. MetaNetX MNXR68362.
- ATP + L-cysteine + 1-deoxy-D-xylulose 5-phosphate + L-tyrosine → 4-Hydroxy-benzyl alcohol + 4-Methyl-5-(2-phosphoethyl)-thiazole + L-alanine + AMP + CO2 + H2O + H+ + Diphosphate in the cytoplasm. thiazole phosphate synthesis, encoded by Plesiomonas_shigelloides_GN7__.RAST.CDS.3552 and Plesiomonas_shigelloides_GN7__.RAST.CDS.3550 and unknown genes. MetaNetX MNXR69971.

Genes: Plesiomonas_shigelloides_GN7__.RAST.CDS.3548, Plesiomonas_shigelloides_GN7__.RAST.CDS.205, Plesiomonas_shigelloides_GN7__.RAST.CDS.3552, Plesiomonas_shigelloides_GN7__.RAST.CDS.3550, Plesiomonas_shigelloides_GN7__.RAST.CDS.390, Plesiomonas_shigelloides_GN7__.RAST.CDS.3549